Arginine and proline metabolism - Pantoea stewartii subsp. stewartii
KEGG pathway pstw00330
Organism: Pantoea stewartii subsp. stewartii (Prokaryotes > Bacteria > Enterobacteria > Pantoea)
The steps and any description are KEGG's general ones. This genome's genes are matched to them by orthology.
Class: Metabolism > Amino acid metabolism

[Arginine succinyltransferase pathway, arginine => glutamate (module M00879, complete in this genome)]
Step 1: L-Arginine => N2-Succinyl-L-arginine. Succinyl-CoA + L-Arginine <=> CoA + N2-Succinyl-L-arginine (R00832, EC 2.3.1.109). Catalysed by arginine N-succinyltransferase: DSJ_12760.
Step 2: N2-Succinyl-L-arginine => N2-Succinyl-L-ornithine. N2-Succinyl-L-arginine + 2 H2O <=> N2-Succinyl-L-ornithine + CO2 + 2 Ammonia (R04189, EC 3.5.3.23). Catalysed by succinylarginine dihydrolase: DSJ_12770.
Step 3: N2-Succinyl-L-ornithine => N-Succinyl-L-glutamate 5-semialdehyde. N2-Succinyl-L-ornithine + 2-Oxoglutarate <=> N-Succinyl-L-glutamate 5-semialdehyde + L-Glutamate (R04217, EC 2.6.1.81). Catalysed by succinylornithine aminotransferase: DSJ_12755.
Step 4: N-Succinyl-L-glutamate 5-semialdehyde => N-Succinyl-L-glutamate. N-Succinyl-L-glutamate 5-semialdehyde + NAD+ + H2O <=> N-Succinyl-L-glutamate + NADH + H+ (R05049, EC 1.2.1.71). Catalysed by succinylglutamic semialdehyde dehydrogenase: DSJ_12765.
Step 5: N-Succinyl-L-glutamate => L-Glutamate. N-Succinyl-L-glutamate + H2O <=> L-Glutamate + Succinate (R00411, EC 3.5.1.96). Catalysed by succinylglutamate desuccinylase: DSJ_12775.

[Polyamine biosynthesis, arginine => agmatine => putrescine => spermidine (module M00133, complete in this genome)]
Step 1: L-Arginine => Agmatine. L-Arginine <=> Agmatine + CO2 (R00566, EC 4.1.1.19). Catalysed by arginine decarboxylase: DSJ_04680.
Step 2: Agmatine => Putrescine. Agmatine + H2O <=> Putrescine + Urea (R01157, EC 3.5.3.11). Catalysed by agmatinase: DSJ_04685.
Step 3: New starting compound: S-Adenosyl-L-methionine => S-Adenosylmethioninamine. S-Adenosyl-L-methionine + H+ <=> S-Adenosylmethioninamine + CO2 (R00178, EC 4.1.1.50). Catalysed by S-adenosylmethionine decarboxylase: DSJ_06445.
Step 4: S-Adenosylmethioninamine + Putrescine => Spermidine. S-Adenosylmethioninamine + Putrescine <=> 5'-Methylthioadenosine + Spermidine (R01920, EC 2.5.1.16). Catalysed by spermidine synthase: DSJ_06450.

[Proline biosynthesis, glutamate => proline (module M00015, complete in this genome)]
Step 1: L-Glutamate => L-Glutamyl 5-phosphate. ATP + L-Glutamate <=> ADP + L-Glutamyl 5-phosphate (R00239, EC 2.7.2.11). Catalysed by glutamate 5-kinase: DSJ_19685.
Step 2: L-Glutamyl 5-phosphate => L-Glutamate 5-semialdehyde. L-Glutamate 5-semialdehyde + Orthophosphate + NADP+ <=> L-Glutamyl 5-phosphate + NADPH + H+ (R03313, EC 1.2.1.41). Catalysed by glutamate-5-semialdehyde dehydrogenase: DSJ_19690.
Step 3: L-Glutamate 5-semialdehyde <=> (S)-1-Pyrroline-5-carboxylate. L-Glutamate 5-semialdehyde <=> (S)-1-Pyrroline-5-carboxylate + H2O (R03314). Non-enzymatic.
Step 4: (S)-1-Pyrroline-5-carboxylate <=> L-Proline. L-Proline + NADP+ <=> (S)-1-Pyrroline-5-carboxylate + NADPH + H+ (R01251, EC 1.5.1.2). Catalysed by pyrroline-5-carboxylate reductase: DSJ_05735.

[Proline degradation, proline => glutamate (module M00970, complete in this genome)]
Step 1: L-Proline => (S)-1-Pyrroline-5-carboxylate. L-Proline + Quinone <=> (S)-1-Pyrroline-5-carboxylate + Hydroquinone (R01253, EC 1.5.5.2). Catalysed by RHH-type transcriptional regulator, proline utilization regulon repressor / proline dehydrogenase / delta 1-pyrroline-5-carboxylate dehydrogenase: putA (DSJ_15540).
Step 2: (S)-1-Pyrroline-5-carboxylate <=> L-Glutamate 5-semialdehyde. L-Glutamate 5-semialdehyde <=> (S)-1-Pyrroline-5-carboxylate + H2O (R03314). Non-enzymatic.
Step 3: L-Glutamate 5-semialdehyde => L-Glutamate. L-Glutamate 5-semialdehyde + NADP+ + H2O <=> L-Glutamate + NADPH + H+ (R13148, EC 1.2.1.88). Catalysed by RHH-type transcriptional regulator, proline utilization regulon repressor / proline dehydrogenase / delta 1-pyrroline-5-carboxylate dehydrogenase: putA.

[GABA biosynthesis, prokaryotes, putrescine => GABA (module M00136, partly present)]
Step 1: Putrescine => gamma-L-Glutamylputrescine. ATP + L-Glutamate + Putrescine <=> ADP + Orthophosphate + gamma-L-Glutamylputrescine (R07414, EC 6.3.1.11). Catalysed by gamma-glutamylputrescine synthase: DSJ_15835.
Step 2: gamma-L-Glutamylputrescine => gamma-Glutamyl-gamma-aminobutyraldehyde. gamma-L-Glutamylputrescine + H2O + Oxygen <=> gamma-Glutamyl-gamma-aminobutyraldehyde + Ammonia + Hydrogen peroxide (R07415, EC 1.4.3.-). Catalysed by gamma-glutamylputrescine oxidase: DSJ_15850.
Step 3: gamma-Glutamyl-gamma-aminobutyraldehyde => 4-(L-gamma-Glutamylamino)butanoate. Reaction R07417 or R07418. No gene is listed for this step.
Step 4: 4-(L-gamma-Glutamylamino)butanoate => 4-Aminobutanoate. 4-(L-gamma-Glutamylamino)butanoate + H2O <=> 4-Aminobutanoate + L-Glutamate (R07419, EC 3.5.1.94). Catalysed by gamma-glutamyl-gamma-aminobutyrate hydrolase: DSJ_15840.

[Further reactions]
  N4-Acetylaminobutanal => 4-Acetamidobutanoate. N4-Acetylaminobutanal + NAD+ + H2O <=> 4-Acetamidobutanoate + NADH + H+ (R05050, EC 1.2.1.3). Catalysed by aldehyde dehydrogenase (NAD+): DSJ_11560.
  L-Arginine <=> Guanidinoacetate. L-Arginine + Glycine <=> L-Ornithine + Guanidinoacetate (R00565, EC 2.1.4.1). Catalysed by glycine amidinotransferase: DSJ_25115.
  (S)-1-Pyrroline-5-carboxylate <=> L-Proline. L-Proline + NAD+ <=> (S)-1-Pyrroline-5-carboxylate + NADH + H+ (R01248, EC 1.5.1.2). Catalysed by pyrroline-5-carboxylate reductase: DSJ_05735.
  L-Ornithine => Putrescine. L-Ornithine <=> Putrescine + CO2 (R00670, EC 4.1.1.17). Catalysed by ornithine decarboxylase: DSJ_21040.
  4-Aminobutanoate => 4-Guanidinobutanoate. L-Arginine + 4-Aminobutanoate <=> L-Ornithine + 4-Guanidinobutanoate (R01989, EC 2.1.4.1). Catalysed by glycine amidinotransferase: DSJ_25115.
  4-Aminobutyraldehyde => 4-Aminobutanoate. 4-Aminobutyraldehyde + NADP+ + H2O <=> 4-Aminobutanoate + NADPH + H+ (R01986, EC 1.2.1.3). Catalysed by aldehyde dehydrogenase (NAD+): DSJ_11560.
  4-Aminobutyraldehyde => 4-Aminobutanoate. 4-Aminobutyraldehyde + NAD+ + H2O <=> 4-Aminobutanoate + NADH + H+ (R02549, EC 1.2.1.3). Catalysed by aldehyde dehydrogenase (NAD+): DSJ_11560.
  Putrescine => N-Acetylputrescine. Acetyl-CoA + Putrescine <=> CoA + N-Acetylputrescine (R01154, EC 2.3.1.57). Catalysed by diamine N-acetyltransferase: DSJ_06945.
  Creatinine => N-Methylhydantoin. Creatinine + H2O <=> N-Methylhydantoin + Ammonia (R02922, EC 3.5.4.21). Catalysed by cytosine/creatinine deaminase: DSJ_00910.
  L-Glutamate 5-semialdehyde => L-Glutamate. L-Glutamate 5-semialdehyde + NAD+ + H2O <=> L-Glutamate + NADH + H+ (R00245, EC 1.2.1.88). Catalysed by RHH-type transcriptional regulator, proline utilization regulon repressor / proline dehydrogenase / delta 1-pyrroline-5-carboxylate dehydrogenase: putA.
  (S)-1-Pyrroline-5-carboxylate => L-Glutamate. (S)-1-Pyrroline-5-carboxylate + NAD+ + 2 H2O <=> L-Glutamate + NADH + H+ (R00707, EC 1.2.1.88). Catalysed by RHH-type transcriptional regulator, proline utilization regulon repressor / proline dehydrogenase / delta 1-pyrroline-5-carboxylate dehydrogenase: putA.
  L-1-Pyrroline-3-hydroxy-5-carboxylate => Hydroxyproline. Hydroxyproline + NAD+ <=> L-1-Pyrroline-3-hydroxy-5-carboxylate + NADH + H+ (R03291, EC 1.5.1.2). Catalysed by pyrroline-5-carboxylate reductase: DSJ_05735.
  L-1-Pyrroline-3-hydroxy-5-carboxylate => Hydroxyproline. Hydroxyproline + NADP+ <=> L-1-Pyrroline-3-hydroxy-5-carboxylate + NADPH + H+ (R03293, EC 1.5.1.2). Catalysed by pyrroline-5-carboxylate reductase: DSJ_05735.
  L-4-Hydroxyglutamate semialdehyde => L-erythro-4-Hydroxyglutamate. L-erythro-4-Hydroxyglutamate + NADH + H+ <=> L-4-Hydroxyglutamate semialdehyde + NAD+ + H2O (R05051, EC 1.2.1.88). Catalysed by RHH-type transcriptional regulator, proline utilization regulon repressor / proline dehydrogenase / delta 1-pyrroline-5-carboxylate dehydrogenase: putA.
  L-erythro-4-Hydroxyglutamate => (4R)-4-Hydroxy-2-oxoglutarate. L-erythro-4-Hydroxyglutamate + 2-Oxoglutarate <=> (4R)-4-Hydroxy-2-oxoglutarate + L-Glutamate (R05052, EC 2.6.1.1). Catalysed by aspartate aminotransferase: DSJ_09630.
  L-1-Pyrroline-3-hydroxy-5-carboxylate => L-erythro-4-Hydroxyglutamate. L-1-Pyrroline-3-hydroxy-5-carboxylate + NAD+ + 2 H2O <=> L-erythro-4-Hydroxyglutamate + NADH + H+ (R04444, EC 1.2.1.88). Catalysed by RHH-type transcriptional regulator, proline utilization regulon repressor / proline dehydrogenase / delta 1-pyrroline-5-carboxylate dehydrogenase: putA.
  L-1-Pyrroline-3-hydroxy-5-carboxylate => L-erythro-4-Hydroxyglutamate. L-1-Pyrroline-3-hydroxy-5-carboxylate + NADP+ + 2 H2O <=> L-erythro-4-Hydroxyglutamate + NADPH + H+ (R04445, EC 1.2.1.88). Catalysed by RHH-type transcriptional regulator, proline utilization regulon repressor / proline dehydrogenase / delta 1-pyrroline-5-carboxylate dehydrogenase: putA.

[Modules complete in this genome]
  Polyamine biosynthesis, arginine => agmatine => putrescine => spermidine (M00133)
  Proline biosynthesis, glutamate => proline (M00015)
  Arginine succinyltransferase pathway, arginine => glutamate (M00879)
  Proline degradation, proline => glutamate (M00970)
